1,4-dihydroxy-2-naphthoate biosynthesis in Ruania alkalisoli

Class: Quinol/quinone metabolism. Proteins placed by automatic annotation (unreviewed entries).

Sub-pathway: 1,4-dihydroxy-2-naphthoate from chorismate
Step 2 of 7: 2-succinyl-5-enolpyruvyl-6-hydroxy-3-cyclohexene-1-carboxylic-acid synthase (EC 2.2.1.9). Genes: menD (IM660_15550, A0A7M1STT7)
  isochorismate + 2-oxoglutarate + H(+) = 5-enolpyruvoyl-6-hydroxy-2-succinyl-cyclohex-3-ene-1-carboxylate + CO2 [RHEA:25593]
Step 4 of 7: o-succinylbenzoate synthase (EC 4.2.1.113). Genes: menC (IM660_15555, A0A7M1SST4)
  (1R,6R)-6-hydroxy-2-succinyl-cyclohexa-2,4-diene-1-carboxylate = 2-succinylbenzoate + H2O [RHEA:10196]
Step 6 of 7: 1,4-dihydroxy-2-naphthoyl-CoA synthase (EC 4.1.3.36). Genes: menB (IM660_15570, A0A7M1SSB7)
  2-succinylbenzoyl-CoA + H(+) = 1,4-dihydroxy-2-naphthoyl-CoA + H2O [RHEA:26562]
